Alpha-aminoadipic semialdehyde dehydrogenase (ALDH7A1, UniProt Q2KJC9)

Organism: Bos taurus
EC: 1.2.1.31; 1.2.1.3; 1.2.1.8
Copies in the complex: 4

Function
Multifunctional enzyme mediating important protective effects. Metabolizes betaine aldehyde to betaine, an important cellular osmolyte and methyl donor. Protects cells from oxidative stress by metabolizing a number of lipid peroxidation-derived aldehydes. Involved in lysine catabolism (By similarity).

Reactions catalysed
Betaine aldehyde + NAD + Water => Betaine + NADH
Allysine + NAD + Water => Aminoadipic acid + NADH